Photosynthesis > photophosphorylation > photosystem II > photosynthetic acclimation > thylakoid grana stacking > regulatory factor (CURT)
Lotus japonicus, MapMan bin assignment (MapMan store resource 543)

Identifier: 1.1.1.5.4.2
Parent bin: Photosynthesis > photophosphorylation > photosystem II > photosynthetic acclimation > thylakoid grana stacking

Genes assigned to this bin (5):
lotjagi1g1v0797100, lotjagi2g1v0326400, lotjagi3g1v0367000, lotjagi3g1v0390500_lc, lotjagi3g1v0404500
